MapMan bin: Protein modification > lipidation > glycophosphatidylinositol (GPI) anchor addition > GPI pre-assembly
Species: Spirodela polyrhiza
Database: MapMan bin assignment (MapMan store resource 545)
Identifier: 18.3.4.1
Parent bin: Protein modification > lipidation > glycophosphatidylinositol (GPI) anchor addition
Child terms with annotated genes: Protein modification > lipidation > glycophosphatidylinositol (GPI) anchor addition > GPI pre-assembly > GPI N-acetylglucosamine transferase complex (5); Protein modification > lipidation > glycophosphatidylinositol (GPI) anchor addition > GPI pre-assembly > N-acetylglucosaminyl-phosphatidylinositol de-N-acetylase (PIG-L) (1); Protein modification > lipidation > glycophosphatidylinositol (GPI) anchor addition > GPI pre-assembly > mannosyltransferase-I complex (1); Protein modification > lipidation > glycophosphatidylinositol (GPI) anchor addition > GPI pre-assembly > mannosyltransferase-II (PIG-V) (2); Protein modification > lipidation > glycophosphatidylinositol (GPI) anchor addition > GPI pre-assembly > mannosyltransferase-III (PIG-B) (1); Protein modification > lipidation > glycophosphatidylinositol (GPI) anchor addition > GPI pre-assembly > phosphoethanolamine transferase-I (PIG-N) (1); Protein modification > lipidation > glycophosphatidylinositol (GPI) anchor addition > GPI pre-assembly > phosphoethanolamine transferase-II (PIG-F) (1); Protein modification > lipidation > glycophosphatidylinositol (GPI) anchor addition > GPI pre-assembly > phosphodiesterase (PIG-O) (1)

Protein modification > lipidation > glycophosphatidylinositol (GPI) anchor addition > GPI pre-assembly > GPI N-acetylglucosamine transferase complex (5):
- spipo10g0009500
- spipo27g0014100
- spipo29g0015200
- spipo3g0099800
- spipo7g0057000

Protein modification > lipidation > glycophosphatidylinositol (GPI) anchor addition > GPI pre-assembly > N-acetylglucosaminyl-phosphatidylinositol de-N-acetylase (PIG-L) (1):
spipo8g0053200

Protein modification > lipidation > glycophosphatidylinositol (GPI) anchor addition > GPI pre-assembly > mannosyltransferase-I complex (1):
spipo13g0049400

Protein modification > lipidation > glycophosphatidylinositol (GPI) anchor addition > GPI pre-assembly > mannosyltransferase-II (PIG-V) (2):
spipo4g0002500 spipo4g0002200

Protein modification > lipidation > glycophosphatidylinositol (GPI) anchor addition > GPI pre-assembly > mannosyltransferase-III (PIG-B) (1):
spipo31g0003400

Protein modification > lipidation > glycophosphatidylinositol (GPI) anchor addition > GPI pre-assembly > phosphoethanolamine transferase-I (PIG-N) (1):
- spipo25g0014400

Protein modification > lipidation > glycophosphatidylinositol (GPI) anchor addition > GPI pre-assembly > phosphoethanolamine transferase-II (PIG-F) (1):
- spipo1g0053700

Protein modification > lipidation > glycophosphatidylinositol (GPI) anchor addition > GPI pre-assembly > phosphodiesterase (PIG-O) (1):
- spipo27g0006400
